# Biosynthesis of various antibiotics - Bacillus safensis
KEGG pathway bsaf00998
Organism: Bacillus safensis (Prokaryotes > Bacteria > Bacilli > Bacillus)
Genes are placed on KEGG's reference pathway by orthology. The organism may not use every step.
Class: Metabolism > Biosynthesis of other secondary metabolites

[Bacilysin biosynthesis, prephenate => bacilysin (module M00787, complete in this genome)]
1) Prephenate => 3-[(4R)-4-Hydroxycyclohexa-1,5-dien-1-yl]-2-oxopropanoate. Prephenate <=> 3-[(4R)-4-Hydroxycyclohexa-1,5-dien-1-yl]-2-oxopropanoate + CO2 (R10934, EC 4.1.1.100). Catalysed by prephenate decarboxylase: BSL056_18705.
2) 3-[(4R)-4-Hydroxycyclohexa-1,5-dien-1-yl]-2-oxopropanoate <=> 3-[(1E,4R)-4-Hydroxycyclohex-2-en-1-ylidene]-2-oxopropanoate (R11065, EC 5.3.3.19). Catalysed by 3-[(4R)-4-hydroxycyclohexa-1,5-dien-1-yl]-2-oxopropanoate isomerase: BSL056_18710.
3) 3-[(1E,4R)-4-Hydroxycyclohex-2-en-1-ylidene]-2-oxopropanoate => (3E)-3-[(1R,5R,6S)-5-Hydroxy-7-oxabicyclo[4.1.0]heptan-2-ylidene]-2-oxopropanoate. Reaction R11066. No gene is listed for this step.
4) (3E)-3-[(1R,5R,6S)-5-Hydroxy-7-oxabicyclo[4.1.0]heptan-2-ylidene]-2-oxopropanoate => 3-[(1R,2S,5R,6S)-5-Hydroxy-7-oxabicyclo[4.1.0]heptan-2-yl]-2-oxopropanoate. (3E)-3-[(1R,5R,6S)-5-Hydroxy-7-oxabicyclo[4.1.0]heptan-2-ylidene]-2-oxopropanoate + NADH + H+ <=> 3-[(1R,2S,5R,6S)-5-Hydroxy-7-oxabicyclo[4.1.0]heptan-2-yl]-2-oxopropanoate + NAD+ (R11067). Catalysed by bacilysin biosynthesis oxidoreductase BacG: BSL056_18735.
5) 3-[(1R,2S,5R,6S)-5-Hydroxy-7-oxabicyclo[4.1.0]heptan-2-yl]-2-oxopropanoate => L-Dihydroanticapsin. 3-[(1R,2S,5R,6S)-5-Hydroxy-7-oxabicyclo[4.1.0]heptan-2-yl]-2-oxopropanoate + L-Phenylalanine <=> L-Dihydroanticapsin + Phenylpyruvate (R11068). Catalysed by bacilysin biosynthesis transaminase BacF: BSL056_18725.
6) L-Dihydroanticapsin => L-Anticapsin. L-Dihydroanticapsin + NAD+ <=> L-Anticapsin + NADH + H+ (R10917, EC 1.1.1.385). Catalysed by dihydroanticapsin dehydrogenase: BSL056_18715.
7) L-Anticapsin => Bacilysin. L-Anticapsin + L-Alanine + ATP <=> Bacilysin + Orthophosphate + ADP (R11064, EC 6.3.2.49). Catalysed by L-alanine-L-anticapsin ligase: BSL056_18720.

[Kanosamine biosynthesis, glucose-6P => kanosamine (module M00877, complete in this genome)]
1) D-Glucose 6-phosphate => 3-Dehydro-D-glucose 6-phosphate. D-Glucose 6-phosphate + NAD+ <=> 3-Dehydro-D-glucose 6-phosphate + NADH + H+ (R10519, EC 1.1.1.361). Catalysed by glucose-6-phosphate 3-dehydrogenase: BSL056_01705.
2) 3-Dehydro-D-glucose 6-phosphate => Kanosamine 6-phosphate. Kanosamine 6-phosphate + 2-Oxoglutarate <=> 3-Dehydro-D-glucose 6-phosphate + L-Glutamate (R10698, EC 2.6.1.104). Catalysed by 3-dehydro-glucose-6-phosphate---glutamate transaminase: BSL056_01695.
3) Kanosamine 6-phosphate => Kanosamine. Kanosamine 6-phosphate + H2O <=> Kanosamine + Orthophosphate (R10547, EC 3.1.3.92). Catalysed by kanosamine-6-phosphate phosphatase: BSL056_01700.

[Further reactions]
- Anthraniloyl-CoA => 2-Methylquinolin-4-ol. Anthraniloyl-CoA + 2 Malonyl-CoA <=> 2-Methylquinolin-4-ol + 3 CO2 + 3 CoA (R12049, EC 2.3.1.-). Catalysed by acyl carrier protein: BSL056_07750.

[Modules complete in this genome]
- Kanosamine biosynthesis, glucose-6P => kanosamine (M00877)
- Bacilysin biosynthesis, prephenate => bacilysin (M00787)
